One subsystem of Gut microbiome atlas model msp_0246, a genome-scale metabolic model of Tyzzerella nexilis (metagenomic species pangenome msp_0246): 17 reactions.
The model file names no subsystems; reactions are grouped by the subsystem or pathway that their identifiers have in BiGG, VMH, KEGG or MetaCyc, so a group may be only a fragment of its pathway.

1. NAD+ phosphohydrolase, EC 3.6.1.22, 3.6.1.9
   H2O + NAD → AMP + Nicotinamide ribonucleotide  (cytosol)

2. ATP:nicotinamide-nucleotide adenylyltransferase, EC 2.7.7.1, 2.7.7.18
   ATP + Nicotinamide ribonucleotide ⇌ NAD + PPi  (cytosol)

3. Nicotinamide-D-ribonucleotide amidohydrolase, EC 3.5.1.42
   H2O + Nicotinamide ribonucleotide → NH3 + Nicotinate ribonucleotide  (cytosol)

4. Nicotinate D-ribonucleotide:pyrophosphate phosphoribosyltransferase, EC 2.4.2.11
   PPi + Nicotinate ribonucleotide ⇌ H+ + PRPP + Niacin  (cytosol)

5. Nicotinate-nucleotide:pyrophosphate phosphoribosyltransferase, EC 2.4.2.19
   CO2 + PPi + Nicotinate ribonucleotide ⇌ 2 H+ + PRPP + Quinolinate  (cytosol)

6. Nicotinate D-ribonucleoside:orthophosphate ribosyltransferase, EC 2.4.2.1
   Phosphate + Nicotinate D-ribonucleoside ⇌ Niacin + Ribose 1-phosphate  (cytosol)

7. N-Ribosylnicotinamide:orthophosphate ribosyltransferase, EC 2.4.2.1
   Phosphate + N-Ribosylnicotinamide ⇌ Nicotinamide + Ribose 1-phosphate  (cytosol)

8. ATP:nicotinamide-nucleotide adenylyltransferase, EC 2.7.7.1, 2.7.7.18
   ATP + Nicotinate ribonucleotide ⇌ PPi + Deamido-NAD  (cytosol)

9. Deamido-NAD+:L-glutamine amido-ligase (AMP-forming), EC 6.3.5.1
   H2O + ATP + L-Glutamine + Deamido-NAD → NAD + PPi + AMP + L-Glutamate  (cytosol)

10. Deamino-NAD+ nucleotidohydrolase, EC 3.6.1.9, 3.6.1.22
   H2O + Deamido-NAD → AMP + Nicotinate ribonucleotide  (cytosol)

11. Nicotinate D-ribonucleotide phosphohydrolase, EC 3.1.3.5
   H2O + Nicotinate ribonucleotide → Phosphate + H+ + Nicotinate D-ribonucleoside  (cytosol)

12. Nicotinamide ribonucleotide phosphohydrolase, EC 3.1.3.5
   H2O + Nicotinamide ribonucleotide → Phosphate + H+ + N-Ribosylnicotinamide  (cytosol)

13. N-Ribosylnicotinamide ribohydrolase, EC 3.2.2.1
   H2O + N-Ribosylnicotinamide → H+ + D-Ribose + Nicotinamide  (cytosol)

14. ATP:NAD+ 2'-phosphotransferase, EC 2.7.1.23
   ATP + NAD → NADP + ADP  (cytosol)

15. L-aspartate oxidase, EC 1.4.3.16
   O2 + L-Aspartate → H2O2 + H+ + Iminoaspartate  (cytosol)

16. quinolinate synthase, EC 2.5.1.72
   Glycerone-phosphate + Iminoaspartate → 2 H2O + Phosphate + H+ + Quinolinate  (cytosol)

17. 2,3-Dimethylmalate hydro-lyase, EC 4.2.1.85
   2,3-Dimethylmalate ⇌ H2O + Dimethylmaleic acid  (cytosol)

Subsystem: Nicotinate and nicotinamide metabolism